One subsystem of 2585119.3 (emmamglass/ProbioticsAndWomensHealth), a genome-scale metabolic model of Alistipes dispar: 12 reactions and 11 genes.
The model file names no subsystems; reactions are grouped by the subsystem or pathway that their identifiers have in BiGG, VMH, KEGG or MetaCyc, so a group may be only a fragment of its pathway.
Gene identifiers with a prefix, such as aok:A3BBH6_20150, appear to be sequence matches in KEGG and can belong to other species.

- 2-C-methyl-D-erythritol2-4-cyclodiphosphate + 2 Reducedferredoxin + 2 H+ ⇌ 1-Hydroxy-2-methyl-2-butenyl 4-diphosphate + 2 Oxidizedferredoxin + H2O in the cytosol. (E)-4-hydroxy-3-methylbut-2-en-1-yl-diphosphate:oxidized ferredoxin (EC 1.17.7.1), encoded by aok:A3BBH6_20150 or ada:A5CPEGH6_13050.
- NADH + H+ + 1-Hydroxy-2-methyl-2-butenyl 4-diphosphate → H2O + NAD + DMAPP in the cytosol. (E)-4-hydroxy-3-methylbut-2-en-1-yl diphosphate reductase (EC 1.17.1.2), encoded by ada:A5CPEGH6_10480 or piv:NCTC13079_00754.
- DMAPP + Isopentenyldiphosphate → PPi + H+ + Geranyldiphosphate in the cytosol. (2E,6E)-farnesyl diphosphate synthetase (EC 2.5.1.1), encoded by ada:A5CPEGH6_12800.
- Isopentenyldiphosphate + Geranyldiphosphate → Farnesyldiphosphate + PPi + H+ in the cytosol. (2E,6E)-farnesyl diphosphate synthase (EC 2.5.1.10), encoded by ada:A5CPEGH6_12800.
- Isopentenyldiphosphate + Farnesyldiphosphate → Geranylgeranyl diphosphate + PPi + H+ in the cytosol. Trans,Trans-Farnesyl-Diphosphate:Isopentenyl-Diphosphate Farnesyltranstransferase (EC 2.5.1.29), encoded by ada:A5CPEGH6_12800.
- 5 Isopentenyldiphosphate + Farnesyldiphosphate → 5 PPi + 5 H+ + Farnesylfarnesylgeraniol in the cytosol. (2E,6E)-Farnesyl-Diphosphate:Isopentenyl-Diphosphate Farnesyltranstransferase (Adding 5 Isopentenyl Units) (EC 2.5.1.90), encoded by ada:A5CPEGH6_14210.
- Isopentenyldiphosphate ⇌ DMAPP in the cytosol. Isopentenylpyrophosphate Isomerase (EC 5.3.3.2), encoded by dbr:Deba_2887.
- NADPH + H+ + 1-Hydroxy-2-methyl-2-butenyl 4-diphosphate → H2O + NADP + Isopentenyldiphosphate in the cytosol. (E)-4-hydroxy-3-methylbut-2-en-1-yl diphosphate reductase (EC 1.17.1.2), encoded by ada:A5CPEGH6_10480 or piv:NCTC13079_00754.
- trans,trans,cis-Geranylgeranyl diphosphate + 7 Isopentenyldiphosphate → 7 PPi + 7 H+ + Bactoprenyl diphosphate in the cytosol. Di-Trans,Poly-Cis-Decaprenyl-Diphosphate:Isopentenyl-Diphosphate (EC 2.5.1.31), encoded by ada:A5CPEGH6_08610.
- 2-C-methyl-D-erythritol4-phosphate + NADP ⇌ 1-deoxy-D-xylulose5-phosphate + NADPH + H+ in the cytosol. 1-Deoxy-D-xylulose-5-phosphate isomeroreductase (EC 1.1.1.267), encoded by ada:A5CPEGH6_19790.
- 4--cytidine5-diphospho-2-C-methyl-D-erythritol + ATP ⇌ 2-phospho-4--cytidine5-diphospho-2-C-methyl-D-erythritol + ADP + H+ in the cytosol. Cdp-Me Kinase (EC 2.7.1.148), encoded by ada:A5CPEGH6_18840.
- CMP + 2-C-methyl-D-erythritol2-4-cyclodiphosphate → 2-phospho-4--cytidine5-diphospho-2-C-methyl-D-erythritol in the cytosol. 2-C-methyl-D-erythritol 2,4-cyclodiphosphate synthase (EC 4.6.1.12), encoded by ada:A5CPEGH6_00380.

Subsystem: Terpenoid backbone biosynthesis